Selenocompound metabolism - Anaerotruncus colihominis
KEGG pathway acol00450
Organism: Anaerotruncus colihominis (Prokaryotes > Bacteria > Clostridia > Anaerotruncus)
Genes are placed on KEGG's reference pathway by orthology. The organism may not use every step.
Class: Metabolism > Metabolism of other amino acids

## Reactions
L-Seryl-tRNA(Sec) + Selenophosphoric acid => L-Selenocysteinyl-tRNA(Sec). L-Seryl-tRNA(Sec) + Selenophosphoric acid <=> L-Selenocysteinyl-tRNA(Sec) + Orthophosphate (R08219, EC 2.9.1.1). Catalysed by L-seryl-tRNA(Ser) seleniumtransferase: K5I23_02765, selA (K5I23_02850).
Se-Methyl-L-selenocysteine => Methaneselenol. Se-Methyl-L-selenocysteine + H2O <=> Pyruvate + Ammonia + Methaneselenol (R09366, EC 4.4.1.1). Catalysed by cystathionine gamma-lyase: K5I23_05330.
L-Selenocystathionine => Selenohomocysteine. L-Selenocystathionine + H2O <=> Selenohomocysteine + Ammonia + Pyruvate (R04941, EC 4.4.1.13). Catalysed by cysteine-S-conjugate beta-lyase: K5I23_15760, K5I23_05145.
Selenohomocysteine => L-Selenomethionine. Selenohomocysteine + 5-Methyltetrahydropteroyltri-L-glutamate <=> L-Selenomethionine + Tetrahydropteroyltri-L-glutamate (R09365, EC 2.1.1.13). Catalysed by 5-methyltetrahydrofolate--homocysteine methyltransferase: K5I23_09045; methionine synthase / methylenetetrahydrofolate reductase (NADH): K5I23_12100.
L-Selenomethionine => Methaneselenol. L-Selenomethionine + H2O <=> Methaneselenol + Ammonia + 2-Oxobutanoate (R04770, EC 4.4.1.1). Catalysed by cystathionine gamma-lyase: K5I23_05330.
L-Selenomethionine => Selenomethionyl-tRNA(Met). ATP + L-Selenomethionine + tRNA(Met) <=> AMP + Diphosphate + Selenomethionyl-tRNA(Met) (R04773, EC 6.1.1.10). Catalysed by methionyl-tRNA synthetase: metG (K5I23_10355).
Selenate => Selenite. Selenite + H2O + Ferricytochrome c <=> Selenate + Ferrocytochrome c (R07229, EC 1.97.1.9). Catalysed by putative selenate reductase: ygfK (K5I23_02910).
Selenite => Hydrogen selenide. Hydrogen selenide + 3 NADP+ + 3 H2O <=> Selenite + 3 NADPH + 5 H+ (R03596, EC 1.8.1.9). Catalysed by thioredoxin reductase (NADPH): trxB (K5I23_14905), K5I23_00260.
Methylselenic acid => Methaneselenol. 2 NADPH + 2 H+ + Methylselenic acid <=> 2 NADP+ + 2 H2O + Methaneselenol (R09372, EC 1.8.1.9). Catalysed by thioredoxin reductase (NADPH): trxB, K5I23_00260.
